# Ribosome - Ectothiorhodospiraceae bacterium BW-2
KEGG pathway ebx03010
Organism: Ectothiorhodospiraceae bacterium BW-2 (Prokaryotes > Bacteria > other Gammaproteobacteria > unclassified Ectothiorhodospiraceae)
Derived from the reference map by orthology, which does not show that the pathway is active here.
Only part of this genome's gene assignments is listed here.
Class: Genetic Information Processing > Translation

## Genes
* D5085_05375: 50S ribosomal protein L1 [K02863]
* D5085_05370: 50S ribosomal protein L10 [K02864]
* rplK (D5085_05380): large subunit ribosomal protein L11 [K02867]
* D5085_05290: 50S ribosomal protein L16 [K02878]
* rplU (D5085_03515): large subunit ribosomal protein L21 [K02888]
* D5085_10080: 50S ribosomal protein L25/general stress protein Ctc [K02897]
* D5085_03520: 50S ribosomal protein L27 [K02899]
* rpmG (D5085_08305): large subunit ribosomal protein L33 [K02913]
* D5085_18655: 50S ribosomal protein L35 [K02916]
* D5085_05220: 50S ribosomal protein L36 [K02919]
* rpsQ (D5085_05280): small subunit ribosomal protein S17 [K02961]
* rpsR (D5085_12945): small subunit ribosomal protein S18 [K02963]
* rpsB (D5085_14790): small subunit ribosomal protein S2 [K02967]
* D5085_05295: 30S ribosomal protein S3 [K02982]
